Organism: Acanthisitta chloris. Proteins placed by automatic annotation (unreviewed entries).

Sub-pathway: dUMP from dCTP (dUTP route)
Step 2 of 2: dUTP diphosphatase (EC 3.6.1.23). Genes: N310_01188 (A0A091NDJ2)
  dUTP + H2O = dUMP + diphosphate + H(+) [RHEA:10248]

Pathway: dUMP biosynthesis (pyrimidine metabolism) in Acanthisitta chloris.
